A KEGG organism pathway
Organism: Moraxella ovis (Prokaryotes > Bacteria > other Gammaproteobacteria > Moraxella)
The steps and any description are KEGG's general ones. This genome's genes are matched to them by orthology.

## Reaction sequence 1 (genes listed for only part of it)
Step 1: GTP => 2,5-Diamino-6-(5-phospho-D-ribosylamino)pyrimidin-4(3H)-one. GTP + 4 H2O <=> Formate + 2,5-Diamino-6-(5-phospho-D-ribosylamino)pyrimidin-4(3H)-one + 2 Orthophosphate (R00425, EC 3.5.4.25). Catalysed by GTP cyclohydrolase II: MOVS_03035; 3,4-dihydroxy 2-butanone 4-phosphate synthase / GTP cyclohydrolase II: MOVS_10595.
Step 2: 2,5-Diamino-6-(5-phospho-D-ribosylamino)pyrimidin-4(3H)-one => 5-Amino-6-(5'-phosphoribosylamino)uracil. 2,5-Diamino-6-(5-phospho-D-ribosylamino)pyrimidin-4(3H)-one + H2O <=> 5-Amino-6-(5'-phosphoribosylamino)uracil + Ammonia (R03459, EC 3.5.4.26). Catalysed by diaminohydroxyphosphoribosylaminopyrimidine deaminase / 5-amino-6-(5-phosphoribosylamino)uracil reductase: MOVS_10635.
Step 3: 5-Amino-6-(5'-phosphoribosylamino)uracil => 5-Amino-6-(5'-phospho-D-ribitylamino)uracil. 5-Amino-6-(5'-phospho-D-ribitylamino)uracil + NADP+ <=> 5-Amino-6-(5'-phosphoribosylamino)uracil + NADPH + H+ (R03458, EC 1.1.1.193). Catalysed by diaminohydroxyphosphoribosylaminopyrimidine deaminase / 5-amino-6-(5-phosphoribosylamino)uracil reductase: MOVS_10635.
Step 4: 5-Amino-6-(5'-phospho-D-ribitylamino)uracil => 5-Amino-6-(1-D-ribitylamino)uracil. Reaction R07280. No gene is listed for this step.
Step 5: New starting compound: D-Ribulose 5-phosphate => L-3,4-Dihydroxybutan-2-one 4-phosphate. D-Ribulose 5-phosphate <=> L-3,4-Dihydroxybutan-2-one 4-phosphate + Formate (R07281, EC 4.1.99.12). Catalysed by 3,4-dihydroxy 2-butanone 4-phosphate synthase / GTP cyclohydrolase II: MOVS_10595.
Step 6: 5-Amino-6-(1-D-ribitylamino)uracil + L-3,4-Dihydroxybutan-2-one 4-phosphate => 6,7-Dimethyl-8-(D-ribityl)lumazine. 5-Amino-6-(1-D-ribitylamino)uracil + L-3,4-Dihydroxybutan-2-one 4-phosphate <=> 6,7-Dimethyl-8-(D-ribityl)lumazine + 2 H2O + Orthophosphate (R04457, EC 2.5.1.78). Catalysed by 6,7-dimethyl-8-ribityllumazine synthase: MOVS_00840.
Step 7: 6,7-Dimethyl-8-(D-ribityl)lumazine => Riboflavin. 2 6,7-Dimethyl-8-(D-ribityl)lumazine <=> Riboflavin + 5-Amino-6-(1-D-ribitylamino)uracil (R00066, EC 2.5.1.9). Catalysed by riboflavin synthase: MOVS_10630.
Step 8: Riboflavin => FMN. ATP + Riboflavin <=> ADP + FMN (R00549, EC 2.7.1.26). Catalysed by riboflavin kinase / FMN adenylyltransferase: MOVS_07360.
Step 9: FMN => FAD. ATP + FMN <=> Diphosphate + FAD (R00161, EC 2.7.7.2). Catalysed by riboflavin kinase / FMN adenylyltransferase: MOVS_07360.

## Compounds on the reference map, across all species
FAD; GTP; FMN; D-Ribulose 5-phosphate; Dimethylallyl diphosphate; Riboflavin; Ribitol; Reduced riboflavin; 5-Amino-6-(5'-phosphoribosylamino)uracil; 2,5-Diamino-6-(5-phospho-D-ribosylamino)pyrimidin-4(3H)-one; FADH2; Prenol; Lumichrome; Reduced FMN; Dimethylbenzimidazole; 6,7-Dimethyl-8-(D-ribityl)lumazine; 5-Amino-6-(5'-phospho-D-ribitylamino)uracil; 5-Amino-6-(1-D-ribitylamino)uracil; 7-Hydroxy-6-methyl-8-ribityllumazine; L-3,4-Dihydroxybutan-2-one 4-phosphate; 2-Amino-5-formylamino-6-(5-phospho-D-ribosylamino)pyrimidin-4(3H)-one; 2,5-Diamino-6-(5-phospho-D-ribitylamino)pyrimidin-4(3H)-one; Dimethylallyl phosphate; Prenylated FMNH2

This pathway is Riboflavin metabolism - Moraxella ovis.
KEGG pathway moi00740
Class: Metabolism > Metabolism of cofactors and vitamins

## Related pathways
  Pentose phosphate pathway; Pentose and glucuronate interconversions; Purine metabolism; Porphyrin metabolism; Terpenoid backbone biosynthesis
